EMBL GEMs Methyloceanibacter marginalis R 67177: Oxidative Phosphorylation
Organism: Methyloceanibacter marginalis R 67177
15 reactions and 14 genes.
The model file names no subsystems; reactions are grouped by the subsystem or pathway that their identifiers have in BiGG, VMH, KEGG or MetaCyc, so a group may be only a fragment of its pathway.

1. Cytochrome oxidase bd (ubiquinol-8: 2 protons) (periplasm)
   2 H+ [cytosol] + 0.5 O2 [cytosol] + Ubiquinol-8 [cytosol] => H2O [cytosol] + Ubiquinone-8 [cytosol] + 2 H+ [periplasm]
   Genes: WP_069624911.1 and WP_069624914.1

2. Glycerol-3-phosphate dehydrogenase (ubiquinone-8)
   Glycerol 3-phosphate + Ubiquinone-8 => Dihydroxyacetone phosphate + Ubiquinol-8  (cytosol)
   Genes: WP_069623310.1

3. Glucose dehydrogenase (ubiquinone-8 as acceptor) (periplasm)
   Ubiquinone-8 [cytosol] + D-Glucose [periplasm] + H2O [periplasm] => Ubiquinol-8 [cytosol] + D-Gluconate [periplasm] + H+ [periplasm]
   Genes: WP_083237963.1

4. L-Lactate dehydrogenase (ubiquinone), EC 1.1.2.3
   L-Lactate + Ubiquinone-8 => Pyruvate + Ubiquinol-8  (cytosol)
   Genes: WP_069623969.1

5. L-Lactate dehydrogenase (menaquinone), EC 1.1.2.3
   L-Lactate + Menaquinone 8 => Menaquinol 8 + Pyruvate  (cytosol)
   Genes: WP_069623969.1

6. NADH dehydrogenase (menaquinone-8 & 0 protons)
   H+ + Menaquinone 8 + Nicotinamide adenine dinucleotide - reduced => Menaquinol 8 + Nicotinamide adenine dinucleotide  (cytosol)
   Genes: WP_069622974.1

7. NADH dehydrogenase (ubiquinone-8 )
   H+ + Nicotinamide adenine dinucleotide - reduced + Ubiquinone-8 => Nicotinamide adenine dinucleotide + Ubiquinol-8  (cytosol)
   Genes: WP_069622749.1

8. NADPH Quinone Reductase (Ubiquinone-8)
   H+ + Nicotinamide adenine dinucleotide phosphate - reduced + Ubiquinone-8 => Nicotinamide adenine dinucleotide phosphate + Ubiquinol-8  (cytosol)
   Genes: WP_069624237.1

9. NADPH Quinone Reductase (Menaquinone-8)
   H+ + Menaquinone 8 + Nicotinamide adenine dinucleotide phosphate - reduced => Menaquinol 8 + Nicotinamide adenine dinucleotide phosphate  (cytosol)
   Genes: WP_069622974.1

10. NAD transhydrogenase, EC 1.6.1.3
   Nicotinamide adenine dinucleotide + Nicotinamide adenine dinucleotide phosphate - reduced => Nicotinamide adenine dinucleotide - reduced + Nicotinamide adenine dinucleotide phosphate  (cytosol)
   Genes: WP_069624133.1 and WP_069624134.1

11. QRr
   H+ + Nicotinamide adenine dinucleotide phosphate - reduced + Ubiquinone => Nicotinamide adenine dinucleotide phosphate + Ubiquinol  (cytosol)
   Genes: WP_069623288.1

12. Succinate dehyrdogenase
   Flavin adenine dinucleotide reduced + Ubiquinone-8 => Flavin adenine dinucleotide oxidized + Ubiquinol-8  (cytosol)

13. NAD(P) transhydrogenase, EC 1.6.1.1
   Nicotinamide adenine dinucleotide - reduced [cytosol] + Nicotinamide adenine dinucleotide phosphate [cytosol] + 2 H+ [extracellular space] => 2 H+ [cytosol] + Nicotinamide adenine dinucleotide [cytosol] + Nicotinamide adenine dinucleotide phosphate - reduced [cytosol]
   Genes: WP_069624133.1 and WP_069624134.1

14. NAD(P) transhydrogenase (periplasm), EC 1.6.1.1
   Nicotinamide adenine dinucleotide - reduced [cytosol] + Nicotinamide adenine dinucleotide phosphate [cytosol] + 2 H+ [periplasm] => 2 H+ [cytosol] + Nicotinamide adenine dinucleotide [cytosol] + Nicotinamide adenine dinucleotide phosphate - reduced [cytosol]
   Genes: WP_069624133.1 and WP_069624134.1

15. Thioredoxin reductase (NADPH), EC 1.8.1.9
   H+ + Nicotinamide adenine dinucleotide phosphate - reduced + Oxidized thioredoxin => Nicotinamide adenine dinucleotide phosphate + Reduced thioredoxin  (cytosol)
   Genes: WP_069623151.1 or WP_069624850.1 or WP_083238266.1